# Vesicle trafficking > post-Golgi trafficking > clathrin coated vesicle (CCV) machinery > TPLATE cargo co-adaptor complex > component EH

Organism: Oropetium thomaeum
Source: MapMan bin assignment (PLAZA 5.0)

Genes assigned to this bin (2):
- Ot_Chr4_g22632
- Ot_Un1_g16445

Identifier: 22.3.1.7.7
Parent bin: Vesicle trafficking > post-Golgi trafficking > clathrin coated vesicle (CCV) machinery > TPLATE cargo co-adaptor complex
